# Glycerophospholipid metabolism - Acinetobacter chinensis
KEGG pathway achi00564
Organism: Acinetobacter chinensis (Prokaryotes > Bacteria > other Gammaproteobacteria > Acinetobacter)
Genes are placed on KEGG's reference pathway by orthology. The organism may not use every step.
Class: Metabolism > Lipid metabolism

[Phosphatidylethanolamine (PE) biosynthesis, PA => PS => PE (module M00093, complete in this genome)]
Step 1: Phosphatidate => CDP-diacylglycerol. CTP + Phosphatidate <=> Diphosphate + CDP-diacylglycerol (R01799, EC 2.7.7.41). Catalysed by phosphatidate cytidylyltransferase: CDG60_03440, CDG60_10225.
Step 2: CDP-diacylglycerol => Phosphatidylserine. CDP-diacylglycerol + L-Serine <=> CMP + Phosphatidylserine (R01800, EC 2.7.8.8). Catalysed by CDP-diacylglycerol---serine O-phosphatidyltransferase: pssA (CDG60_15450).
Step 3: Phosphatidylserine => Phosphatidylethanolamine. Phosphatidylserine <=> Phosphatidylethanolamine + CO2 (R02055, EC 4.1.1.65). Catalysed by phosphatidylserine decarboxylase: psd (CDG60_17595).

[Further reactions]
1,2-Diacyl-sn-glycerol => Phosphatidate. ATP + 1,2-Diacyl-sn-glycerol <=> ADP + Phosphatidate (R02240, EC 2.7.1.107). Catalysed by diacylglycerol kinase (ATP): CDG60_05885.
Phosphatidylcholine => Choline phosphate + 1,2-Diacyl-sn-glycerol. Phosphatidylcholine + H2O <=> 1,2-Diacyl-sn-glycerol + Choline phosphate (R01312, EC 3.1.4.3). Catalysed by phospholipase C: CDG60_10830, CDG60_17785.
Phosphatidylcholine => 1-Acyl-sn-glycero-3-phosphocholine. Phosphatidylcholine + H2O <=> 1-Acyl-sn-glycero-3-phosphocholine + Fatty acid (R01315, EC 3.1.1.4). Catalysed by phospholipase A1/A2: CDG60_08390.
Phosphatidylcholine => 2-Acyl-sn-glycero-3-phosphocholine. Phosphatidylcholine + H2O <=> 2-Acyl-sn-glycero-3-phosphocholine + Fatty acid (R01316, EC 3.1.1.32). Catalysed by phospholipase A1/A2: CDG60_08390.
sn-Glycero-3-phosphocholine => sn-Glycerol 3-phosphate + Choline. sn-Glycero-3-phosphocholine + H2O <=> Choline + sn-Glycerol 3-phosphate (R01030, EC 3.1.4.46). Catalysed by glycerophosphoryl diester phosphodiesterase: CDG60_03965, CDG60_05890.
sn-Glycerol 3-phosphate <=> Glycerone phosphate. sn-Glycerol 3-phosphate + NAD+ <=> Glycerone phosphate + NADH + H+ (R00842, EC 1.1.1.94). Catalysed by glycerol-3-phosphate dehydrogenase (NAD(P)+): CDG60_07765.
sn-Glycerol 3-phosphate <=> Glycerone phosphate. sn-Glycerol 3-phosphate + NADP+ <=> Glycerone phosphate + NADPH + H+ (R00844, EC 1.1.1.94). Catalysed by glycerol-3-phosphate dehydrogenase (NAD(P)+): CDG60_07765.
sn-Glycerol 3-phosphate <=> Glycerone phosphate. sn-Glycerol 3-phosphate + FAD <=> Glycerone phosphate + FADH2 (R00848, EC 1.1.5.3). Catalysed by glycerol-3-phosphate dehydrogenase: CDG60_05845.
sn-Glycerol 3-phosphate => 1-Acyl-sn-glycerol 3-phosphate. sn-Glycerol 3-phosphate + Acyl-CoA <=> 1-Acyl-sn-glycerol 3-phosphate + CoA (R00851, EC 2.3.1.15). Catalysed by glycerol-3-phosphate O-acyltransferase: plsB (CDG60_09260), plsB (CDG60_16070).
Phosphatidylserine => 2-Acyl-sn-glycero-3-phosphoserine. Phosphatidylserine + H2O <=> 2-Acyl-sn-glycero-3-phosphoserine + Fatty acid (R04034, EC 3.1.1.32). Catalysed by phospholipase A1/A2: CDG60_08390.
Phosphatidylethanolamine => Ethanolamine phosphate + 1,2-Diacyl-sn-glycerol. Phosphatidylethanolamine + H2O <=> 1,2-Diacyl-sn-glycerol + Ethanolamine phosphate (R02052, EC 3.1.4.3). Catalysed by phospholipase C: CDG60_10830, CDG60_17785.
Phosphatidylethanolamine => 1-Acyl-sn-glycero-3-phosphoethanolamine. Phosphatidylethanolamine + H2O <=> 1-Acyl-sn-glycero-3-phosphoethanolamine + Fatty acid (R02053, EC 3.1.1.4). Catalysed by phospholipase A1/A2: CDG60_08390.
sn-Glycero-3-phosphoethanolamine => Ethanolamine + sn-Glycerol 3-phosphate. sn-Glycero-3-phosphoethanolamine + H2O <=> Ethanolamine + sn-Glycerol 3-phosphate (R01470, EC 3.1.4.46). Catalysed by glycerophosphoryl diester phosphodiesterase: CDG60_03965, CDG60_05890.
Phosphatidylethanolamine => 2-Acyl-sn-glycero-3-phosphoethanolamine. Phosphatidylethanolamine + H2O <=> 2-Acyl-sn-glycero-3-phosphoethanolamine + Fatty acid (R02054, EC 3.1.1.32). Catalysed by phospholipase A1/A2: CDG60_08390.
CDP-diacylglycerol => Phosphatidylglycerophosphate. CDP-diacylglycerol + sn-Glycerol 3-phosphate <=> CMP + Phosphatidylglycerophosphate (R01801, EC 2.7.8.5). Catalysed by CDP-diacylglycerol---glycerol-3-phosphate 3-phosphatidyltransferase: pgsA (CDG60_02405).
Phosphatidylglycerol => 1,2-Diacyl-sn-glycerol + 1,2-Diacyl-sn-glycerol. Phosphatidylglycerol + H2O <=> 1,2-Diacyl-sn-glycerol + sn-Glycerol 3-phosphate (R02027, EC 3.1.4.3). Catalysed by phospholipase C: CDG60_10830, CDG60_17785.
Phosphatidylglycerol => Cardiolipin. Phosphatidylglycerol + Phosphatidylethanolamine <=> Cardiolipin + Ethanolamine (R11062, EC 2.7.8.-). Catalysed by cardiolipin synthase C: CDG60_04240, CDG60_09350.

[Modules complete in this genome]
Phosphatidylethanolamine (PE) biosynthesis, PA => PS => PE (M00093)
